Organism: Micromonas commoda
Source: MapMan bin assignment (PLAZA 5.0)

Genes assigned to this bin (1):
- MCO09G018

MapMan bin: RNA processing > pre-mRNA splicing > spliceosome-associated non-snRNP MOS4-associated complex (MAC) > core components > component MAC3
Identifier: 16.2.5.1.4
Parent bin: RNA processing > pre-mRNA splicing > spliceosome-associated non-snRNP MOS4-associated complex (MAC) > core components
